Organism: Thermobispora bispora DSM 43833. Proteins placed by automatic annotation (unreviewed entries).

Sub-pathway: L-tryptophan from chorismate
Step 1 of 5: anthranilate synthase (EC 4.1.3.27). Genes: Tbis_1688 (D6YB41)
  chorismate + L-glutamine = anthranilate + pyruvate + L-glutamate + H(+) [RHEA:21732]
Step 2 of 5: anthranilate phosphoribosyltransferase (EC 2.4.2.18). Genes: trpD (Tbis_1298, D6Y997)
  N-(5-phospho-beta-D-ribosyl)anthranilate + diphosphate = 5-phospho-alpha-D-ribose 1-diphosphate + anthranilate [RHEA:11768]
Step 4 of 5: indole-3-glycerol-phosphate synthase (EC 4.1.1.48). Genes: trpC (Tbis_1450, D6YA25)
  1-(2-carboxyphenylamino)-1-deoxy-D-ribulose 5-phosphate + H(+) = (1S,2R)-1-C-(indol-3-yl)glycerol 3-phosphate + CO2 + H2O [RHEA:23476]
Step 5 of 5: tryptophan synthase (EC 4.2.1.20). Genes: trpB (Tbis_3218, D6Y8U6), trpB (Tbis_1451, D6YA26), trpA (Tbis_1452, D6YA27)
  (1S,2R)-1-C-(indol-3-yl)glycerol 3-phosphate + L-serine = D-glyceraldehyde 3-phosphate + L-tryptophan + H2O [RHEA:10532]

Pathway: L-tryptophan biosynthesis (amino-acid biosynthesis) in Thermobispora bispora DSM 43833.
